A KEGG organism pathway
Organism: Candidatus Uabimicrobium helgolandensis (Prokaryotes > Bacteria > Planctomycetota > Uabimicrobium)
Derived from the reference map by orthology, which does not show that the pathway is active here.

[Reactions]
L-Glutamate <=> Ammonia + 2-Oxoglutarate. L-Glutamate + NAD+ + H2O <=> 2-Oxoglutarate + Ammonia + NADH + H+ (R00243, EC 1.4.1.2). Catalysed by glutamate dehydrogenase: UABHE_002045.
L-Glutamate <=> Ammonia + 2-Oxoglutarate. L-Glutamate + NADP+ + H2O <=> 2-Oxoglutarate + Ammonia + NADPH + H+ (R00248, EC 1.4.1.13, 1.4.1.4). Catalysed by glutamate dehydrogenase (NADP+): gdhA (UABHE_003243); glutamate synthase (NADPH) small chain: UABHE_004153.
L-Glutamine + 2-Oxoglutarate => L-Glutamate. 2 L-Glutamate + NADP+ <=> L-Glutamine + 2-Oxoglutarate + NADPH + H+ (R00114, EC 1.4.1.13). Catalysed by glutamate synthase (NADPH) small chain: UABHE_004153.
L-Glutamine => Ammonia + L-Glutamate. L-Glutamine + H2O <=> L-Glutamate + Ammonia (R00256, EC 3.5.1.2). Catalysed by glutaminase: glsA (UABHE_002111).
(S)-1-Pyrroline-5-carboxylate <=> L-Glutamate. (S)-1-Pyrroline-5-carboxylate + NAD+ + 2 H2O <=> L-Glutamate + NADH + H+ (R00707, EC 1.2.1.88). Catalysed by 1-pyrroline-5-carboxylate dehydrogenase: pruA (UABHE_002017).
(S)-1-Pyrroline-5-carboxylate <=> L-Glutamate. (S)-1-Pyrroline-5-carboxylate + NADP+ + 2 H2O <=> L-Glutamate + NADPH + H+ (R00708, EC 1.2.1.88). Catalysed by 1-pyrroline-5-carboxylate dehydrogenase: pruA.
L-Alanine <=> Pyruvate. L-Alanine + 2-Oxoglutarate <=> Pyruvate + L-Glutamate (R00258, EC 2.6.1.2). Catalysed by alanine-synthesizing transaminase: UABHE_001873.
L-Aspartate <=> Oxaloacetate. L-Aspartate + 2-Oxoglutarate <=> Oxaloacetate + L-Glutamate (R00355, EC 2.6.1.1). Catalysed by aspartate aminotransferase: UABHE_000195, UABHE_001519, UABHE_002055.
L-Asparagine => L-Aspartate. L-Asparagine + H2O <=> L-Aspartate + Ammonia (R00485, EC 3.5.1.1). Catalysed by L-asparaginase: ansA (UABHE_000199).
L-Aspartate <=> L-Asparagine. ATP + L-Aspartate + L-Glutamine + H2O <=> AMP + Diphosphate + L-Asparagine + L-Glutamate (R00578, EC 6.3.5.4). Catalysed by asparagine synthase (glutamine-hydrolysing): asnB (UABHE_001103), asnB (UABHE_001827).
L-Aspartate => N6-(1,2-Dicarboxyethyl)-AMP. GTP + IMP + L-Aspartate <=> GDP + Orthophosphate + N6-(1,2-Dicarboxyethyl)-AMP (R01135, EC 6.3.4.4). Catalysed by adenylosuccinate synthase: UABHE_002716.
N6-(1,2-Dicarboxyethyl)-AMP => Fumarate. N6-(1,2-Dicarboxyethyl)-AMP <=> Fumarate + AMP (R01083, EC 4.3.2.2). Catalysed by adenylosuccinate lyase: UABHE_005495.
N-(L-Arginino)succinate => Fumarate. N-(L-Arginino)succinate <=> Fumarate + L-Arginine (R01086, EC 4.3.2.1). Catalysed by argininosuccinate lyase: UABHE_004572.

This pathway is Alanine, aspartate and glutamate metabolism - Candidatus Uabimicrobium helgolandensis.
KEGG pathway uhl00250
Class: Metabolism > Amino acid metabolism
